AMP biosynthesis via salvage pathway in Clostridium ragsdalei P11

Class: Purine metabolism. Proteins placed by automatic annotation (unreviewed entries).

Sub-pathway: AMP from ADP
Step 1 of 1: adenylate kinase (EC 2.7.4.3). Genes: adk (CLRAG_23020, A0A1A6ASJ5)
  AMP + ATP = 2 ADP [RHEA:12973]

Sub-pathway: AMP from adenine
Step 1 of 1: adenine phosphoribosyltransferase (EC 2.4.2.7). Genes: apt (CLRAG_24560, A0A1A6AQQ6)
  AMP + diphosphate = 5-phospho-alpha-D-ribose 1-diphosphate + adenine [RHEA:16609]
